Galactose metabolism in Cristinia sonorae

Class: Carbohydrate metabolism. Proteins placed by automatic annotation (unreviewed entries).

Member: UDP-glucose--hexose-1-phosphate uridylyltransferase (EC 2.7.7.12). Genes: BXZ70DRAFT_914651 (A0A8K0V155)
  alpha-D-galactose 1-phosphate + UDP-alpha-D-glucose = alpha-D-glucose 1-phosphate + UDP-alpha-D-galactose [RHEA:13989]
